Protein export - Escherichia coli BL21(DE3)
KEGG pathway ebe03060
Organism: Escherichia coli BL21(DE3) (Prokaryotes > Bacteria > Enterobacteria > Escherichia)
Projected from a reference pathway through KEGG orthologs, so not all of it need apply to this organism.
Class: Genetic Information Processing > Folding, sorting and degradation

## Genes
* secY (B21_03102): SecY, subunit of SecEGY-Secretion Complex and Sec Protein Secretion Complex [K03076]
* secE (B21_03810): secE, subunit of SecEGY-Secretion Complex and Sec Protein Secretion Complex [K03073]
* secG (B21_02991): secG, subunit of SecEGY-Secretion Complex and Sec Protein Secretion Complex [K03075]
* secD (B21_00360): secD, subunit of SecD-SecF-YajC-YidC Secretion Complex and Sec Protein Secretion Complex [K03072]
* secF (B21_00361): secF, subunit of SecD-SecF-YajC-YidC Secretion Complex and Sec Protein Secretion Complex [K03074]
* yajC (B21_00359): yajC, subunit of SecD-SecF-YajC-YidC Secretion Complex and Sec Protein Secretion Complex [K03210]
* yidC (B21_03533): inner-membrane protein insertion factor, subunit of SecD-SecF-YajC-YidC Secretion Complex and Sec Protein Secretion Complex [K03217]
* secA (B21_00098): secA, subunit of Sec Protein Secretion Complex [K03070; EC 7.4.2.8]
* secB (B21_03418): secB, subunit of Sec Protein Secretion Complex [K03071]
* secM (B21_00097): secretion monitor that regulates SecA translation (General Secretory Pathway) [K13301]
* ffh (B21_02463): protein component of the signal recognition particle (SRP), subunit of Signal Recognition Particle Protein Translocation System [K03106; EC 3.6.5.4]
* ftsY (B21_03266): SRP receptor, subunit of Signal Recognition Particle Protein Translocation System [K03110]
* tatA (B21_03678): tatA, subunit of TatABCE protein export complex [K03116]
* tatB (B21_03679): tatB, subunit of TatABCE protein export complex [K03117]
* tatC (B21_03680): tatC, subunit of TatABCE protein export complex [K03118]
* tatE (B21_00585): tatE, subunit of TatABCE protein export complex [K03425]
* lepB (B21_02426): leader peptidase (signal peptidase I) [K03100; EC 3.4.21.89]
* lspA (B21_00030): prolipoprotein signal peptidase II [K03101; EC 3.4.23.36]
